Carbohydrate-active enzymes of one genome, by CAZy family (locus or protein name [GenBank protein]).
Glycoside Hydrolases (GH) in 20 proteins; GlycosylTransferases (GT) in 39 proteins; Carbohydrate Esterases (CE) in 3 proteins; Carbohydrate-Binding Modules (CBM) in 8 proteins

GH3 (1): CS343_09560 [AZW30451.1]
GH13 (3): CS343_11965 (TreY) [AZW30900.1]; CS343_11995 [AZW30906.1]; CS343_11990 (TreS) [AZW30905.1]
GH23 (2): CS343_01040 [AZW28890.1]; CS343_07100 [AZW30004.1]
GH23+CBM50+CBM50 (1): CS343_21305 [AZW32649.1]
GH31 (1): CS343_20715 [AZW32547.1]
GH73 (1): CS343_13480 (FlgJ) [AZW31182.1]
GH77 (1): CS343_11970 (MalQ) [AZW30901.1]
GH102 (1): CS343_22990 [AZW32973.1]
GH103 (2): CS343_17385 (MltB) [AZW31917.1]; CS343_17695 [AZW31976.1]
GHnc (3): CS343_09230 [AZW30395.1]; CS343_22440 [AZW32869.1]; CS343_13140 [AZW31114.1]
GT1 (1): CS343_02405 [AZW29146.1]
GT2 (5): CS343_21240 [AZW32637.1]; CS343_20045 [AZW32423.1]; CS343_17080 [AZW31857.1]; CS343_11640 [AZW30839.1]; CS343_08835 (PgaC) [AZW30322.1]
GT4 (16): CS343_17090 [AZW31859.1]; CS343_17075 [AZW31856.1]; CS343_23980 [AZW33160.1]; CS343_17060 [AZW31853.1]; CS343_00750 [AZW33342.1]; CS343_04475 [AZW29525.1]; CS343_00785 [AZW28843.1]; CS343_01000 [AZW28884.1]; CS343_00770 [AZW28840.1]; CS343_11660 (TviE) [AZW30843.1]; CS343_04485 [AZW29527.1]; CS343_01090 [AZW28900.1]; CS343_00460 [AZW28780.1]; CS343_04465 [AZW29523.1]; CS343_04480 [AZW29526.1]; CS343_00705 [AZW28828.1]
GT5 (1): CS343_12000 [AZW30907.1]
GT9 (2): CS343_17045 [AZW31850.1]; CS343_00810 (WaaC) [AZW28848.1]
GT19 (1): CS343_13230 [AZW31132.1]
GT28 (1): CS343_20845 (MurG) [AZW32572.1]
GT30 (1): CS343_00815 [AZW28849.1]
GT51 (4): CS343_21865 [AZW32756.1]; CS343_10835 [AZW30687.1]; CS343_00380 [AZW28765.1]; CS343_16195 (PbpC) [AZW31693.1]
GT104 (1): CS343_09210 [AZW30391.1]
GT107+GT107 (1): CS343_11685 [AZW30848.1]
GT119 (2): CS343_20850 (FtsW) [AZW32573.1]; CS343_22505 [AZW32882.1]
GT121 (1): CS343_19205 [AZW32265.1]
GTnc (2): CS343_00745 [AZW28836.1]; CS343_00680 [AZW28823.1]
CE4 (1): CS343_03530 [AZW29347.1]
CE4+GH153 (1): CS343_08840 (PgaB) [AZW30323.1]
CE11 (1): CS343_20815 [AZW32566.1]
CBM48+GH13 (3): CS343_11975 (TreZ) [AZW30902.1]; CS343_11980 (GlgX) [AZW30903.1]; CS343_11985 [AZW30904.1]
CBM50 (4): CS343_00115 [AZW28713.1]; CS343_02540 [AZW29163.1]; CS343_11230 [AZW30761.1]; CS343_06685 [AZW29930.1]

The entry described above is Bordetella bronchiseptica A345.